Organism: Catenovulum agarivorans DS-2. Proteins placed by automatic annotation (unreviewed entries).

Sub-pathway: L-cysteine from L-serine
Step 1 of 2: serine O-acetyltransferase (EC 2.3.1.30). Genes: DS2_14019 (W7QAV9)
  L-serine + acetyl-CoA = O-acetyl-L-serine + CoA [RHEA:24560]
Step 2 of 2: cysteine synthase (EC 2.5.1.47). Genes: DS2_14434 (W7QJG2)
  O-acetyl-L-serine + hydrogen sulfide = L-cysteine + acetate [RHEA:14829]

Pathway: L-cysteine biosynthesis (amino-acid biosynthesis) in Catenovulum agarivorans DS-2.
